A KEGG organism pathway
Organism: Thermococcus barossii (Prokaryotes > Archaea > Methanobacteriota > Thermococcus)
Derived from the reference map by orthology, which does not show that the pathway is active here.

Reactions:
* L-Selenocysteine => L-Alanine + Hydrogen selenide. L-Selenocysteine + Reduced acceptor <=> Hydrogen selenide + L-Alanine + Acceptor (R03599, EC 4.4.1.16). Catalysed by cysteine desulfurase / selenocysteine lyase: A3L01_01660.
* Selenate => Adenylyl selenate. ATP + Selenate <=> Diphosphate + Adenylyl selenate (R04929, EC 2.7.7.4). Catalysed by sulfate adenylyltransferase: A3L01_09435.
* L-Selenomethionine => Selenomethionyl-tRNA(Met). ATP + L-Selenomethionine + tRNA(Met) <=> AMP + Diphosphate + Selenomethionyl-tRNA(Met) (R04773, EC 6.1.1.10). Catalysed by methionyl-tRNA synthetase: A3L01_03605.
* Selenite => Hydrogen selenide. Hydrogen selenide + 3 NADP+ + 3 H2O <=> Selenite + 3 NADPH + 5 H+ (R03596, EC 1.8.1.9). Catalysed by thioredoxin reductase (NADPH): A3L01_08845, A3L01_04285.
* Methylselenic acid => Methaneselenol. 2 NADPH + 2 H+ + Methylselenic acid <=> 2 NADP+ + 2 H2O + Methaneselenol (R09372, EC 1.8.1.9). Catalysed by thioredoxin reductase (NADPH): A3L01_08845, A3L01_04285.

Compounds on the reference map, across all species:
Protein; L-Alanine; Hydrogen selenide; Dimethyl selenide; Selenophosphoric acid; L-Selenomethionine; Selenomethionyl-tRNA(Met); Selenite; Adenylyl selenate; L-Selenocysteine; Se-Methyl-L-selenocysteine; Se-Methylselenomethionine; gamma-Glutamyl-Se-methylselenocysteine; Selenate; Selenohomocysteine; L-Selenocystathionine; Methaneselenol; L-Seryl-tRNA(Sec); L-Selenocysteinyl-tRNA(Sec); O-Phosphoseryl-tRNA(Sec); Selenodiglutathione; Glutathioselenol; Trimethylselenonium; 1-Methylseleno-N-acetyl-D-galactosamine; Methylselenic acid; Methylselenopyruvate; Methylselenocysteine Se-oxide

Name of this pathway: Selenocompound metabolism - Thermococcus barossii
KEGG pathway tbs00450
Class: Metabolism > Metabolism of other amino acids
